A KEGG organism pathway
Organism: Bombiscardovia apis (Prokaryotes > Bacteria > Actinomycetota > Bombiscardovia)
Genes are placed on KEGG's reference pathway by orthology. The organism may not use every step.
Only part of this genome's gene assignments is listed here.

## Reaction sequence 1 (genes listed for only part of it)
(1) UDP => dUDP. dUDP + Thioredoxin disulfide + H2O <=> Thioredoxin + UDP (R02018, EC 1.17.4.1). Catalysed by ribonucleoside-diphosphate reductase alpha chain: nrdE (KIMH_12900); ribonucleoside-diphosphate reductase beta chain: nrdF (KIMH_12890).
(2) dUDP <=> dUTP. Reaction R02331.
(3) dUTP => dUMP. dUTP + H2O <=> dUMP + Diphosphate (R02100, EC 3.6.1.23). Catalysed by dUTP diphosphatase: dut (KIMH_08950).
(4) dUMP => dTMP. dUMP + 5,10-Methylenetetrahydrofolate <=> Dihydrofolate + dTMP (R02101, EC 2.1.1.45). Catalysed by thymidylate synthase: thyA (KIMH_11630).
(5) dTMP => dTDP. ATP + dTMP <=> ADP + dTDP (R02094, EC 2.7.4.9). Catalysed by dTMP kinase: KIMH_14400.
(6) dTDP <=> dTTP. Reaction R02093.

## Reaction sequence 2 (genes listed for only part of it)
(1) UMP <=> UDP. ATP + UMP <=> ADP + UDP (R00158, EC 2.7.4.22). Catalysed by uridylate kinase: pyrH (KIMH_07400).
(2) UDP <=> UTP. Reaction R00156.
(3) UTP => CTP. ATP + UTP + Ammonia <=> ADP + Orthophosphate + CTP (R00571, EC 6.3.4.2). Catalysed by CTP synthase: pyrG (KIMH_07010). Alternatively: ATP + UTP + L-Glutamine + H2O <=> ADP + Orthophosphate + CTP + L-Glutamate (R00573, EC 6.3.4.2). Catalysed by CTP synthase: pyrG.
(4) CTP <=> CDP. Reaction R00570.

## Further reactions
Uracil => UMP. UMP + Diphosphate <=> Uracil + 5-Phospho-alpha-D-ribose 1-diphosphate (R00966, EC 2.4.2.9). Catalysed by uracil phosphoribosyltransferase: upp (KIMH_14680).
UMP => Uridine. UMP + H2O <=> Uridine + Orthophosphate (R00963, EC 3.1.3.5). Catalysed by 5'-nucleotidase: KIMH_08480.
Uridine => Uracil. Uridine + H2O <=> Uracil + D-Ribose (R01080, EC 3.2.2.3). Catalysed by inosine/uridine nucleosidase: rihB2 (KIMH_11290).
dUMP => dUDP. ATP + dUMP <=> ADP + dUDP (R02098, EC 2.7.4.9). Catalysed by dTMP kinase: KIMH_14400.
dUMP => Deoxyuridine. dUMP + H2O <=> Deoxyuridine + Orthophosphate (R02102, EC 3.1.3.5). Catalysed by 5'-nucleotidase: KIMH_08480.
dTMP => Thymidine. dTMP + H2O <=> Thymidine + Orthophosphate (R01569, EC 3.1.3.5). Catalysed by 5'-nucleotidase: KIMH_08480.
dTTP => dTMP. dTTP + H2O <=> dTMP + Diphosphate (R11323, EC 3.6.1.-). Catalysed by nucleoside triphosphate pyrophosphatase: maf (KIMH_01730).
UTP => UMP. UTP + H2O <=> UMP + Diphosphate (R00662, EC 3.6.1.-). Catalysed by nucleoside triphosphate pyrophosphatase: maf.
UTP => dUTP. UTP + Formate <=> dUTP + CO2 + H2O (R11635, EC 1.1.98.6). Catalysed by ribonucleoside-triphosphate reductase (formate): nrdD (KIMH_02440).
CTP => CMP. CTP + H2O <=> CMP + Diphosphate (R00515, EC 3.6.1.-). Catalysed by nucleoside triphosphate pyrophosphatase: maf.
CMP => Cytidine. CMP + H2O <=> Cytidine + Orthophosphate (R00511, EC 3.1.3.5). Catalysed by 5'-nucleotidase: KIMH_08480.
CDP => dCDP. dCDP + Thioredoxin disulfide + H2O <=> Thioredoxin + CDP (R02024, EC 1.17.4.1). Catalysed by ribonucleoside-diphosphate reductase alpha chain: nrdE; ribonucleoside-diphosphate reductase beta chain: nrdF.
dCMP => Deoxycytidine. dCMP + H2O <=> Deoxycytidine + Orthophosphate (R01664, EC 3.1.3.5). Catalysed by 5'-nucleotidase: KIMH_08480.
dCTP => dUTP. dCTP + H2O <=> dUTP + Ammonia (R02325, EC 3.5.4.13). Catalysed by dCTP deaminase: dcd (KIMH_15060).
CTP => dCTP. CTP + Formate <=> dCTP + CO2 + H2O (R11636, EC 1.1.98.6). Catalysed by ribonucleoside-triphosphate reductase (formate): nrdD.

The pathway described above: Pyrimidine metabolism - Bombiscardovia apis
KEGG pathway bapk00240
Class: Metabolism > Nucleotide metabolism
